A KEGG organism pathway
Organism: Rothia mucilaginosa (Prokaryotes > Bacteria > Actinomycetota > Rothia)
Derived from the reference map by orthology, which does not show that the pathway is active here.

## Reaction sequence 1
1) Nitrate => Nitrite. Nitrite + Acceptor + H2O <=> Nitrate + Reduced acceptor (R00798, EC 1.7.99.-). Catalysed by nitrate reductase / nitrite oxidoreductase, alpha subunit: RMDY18_04500; nitrate reductase / nitrite oxidoreductase, beta subunit: RMDY18_04520; nitrate reductase gamma subunit: RMDY18_04550. Alternatively: Nitrate + Hydroquinone <=> Nitrite + Quinone + H2O (R09497, EC 1.7.5.1). Catalysed by nitrate reductase / nitrite oxidoreductase, alpha subunit: RMDY18_04500; nitrate reductase / nitrite oxidoreductase, beta subunit: RMDY18_04520; nitrate reductase gamma subunit: RMDY18_04550.
2) Nitrite => Ammonia. Ammonia + 3 NAD+ + 2 H2O <=> Nitrite + 3 NADH + 3 H+ (R00787, EC 1.7.1.15). Catalysed by nitrite reductase (NADH) large subunit: RMDY18_08870; nitrite reductase (NADH) small subunit: RMDY18_08850.

## Reaction sequence 2 (genes listed for only part of it)
1) Nitrate <=> Nitrite. Reaction R00798 (RMDY18_04500, RMDY18_04520, RMDY18_04550), as in step 1 of reaction sequence 1.
2) Nitrite => Nitric oxide. Nitric oxide + H2O + Ferricytochrome c <=> Nitrite + Ferrocytochrome c + H+ (R00783, EC 1.7.2.1). Catalysed by nitrite reductase (NO-forming): RMDY18_19020. Alternatively: Nitric oxide + H2O + Oxidized azurin <=> Nitrite + Reduced azurin + H+ (R00785, EC 1.7.2.1). Catalysed by nitrite reductase (NO-forming): RMDY18_19020.
3) Nitric oxide => Nitrous oxide. 2 Nitric oxide + 2 Ferrocytochrome c + 2 H+ <=> Nitrous oxide + 2 Ferricytochrome c + H2O (R00294, EC 1.7.2.5). Catalysed by nitric oxide reductase subunit B: RMDY18_11300.
4) Nitrous oxide => Nitrogen. Reaction R02804. No gene is listed for this step.

## Further reactions
Ammonia => L-Glutamine. ATP + L-Glutamate + Ammonia <=> ADP + Orthophosphate + L-Glutamine (R00253, EC 6.3.1.2). Catalysed by glutamine synthetase: RMDY18_07210, RMDY18_13210.
L-Glutamate <=> Ammonia. L-Glutamate + NAD+ + H2O <=> 2-Oxoglutarate + Ammonia + NADH + H+ (R00243, EC 1.4.1.2). Catalysed by glutamate dehydrogenase: RMDY18_00540.
CO2 => HCO3-. HCO3- + H+ <=> CO2 + H2O (R10092, EC 4.2.1.1). Catalysed by carbonic anhydrase: RMDY18_16140.

## Other genes on the map
RMDY18_04560: nitrate/nitrite transporter [K02575]

Name of this pathway: Nitrogen metabolism - Rothia mucilaginosa
KEGG pathway rmu00910
Class: Metabolism > Energy metabolism

## Modules complete in this genome
Dissimilatory nitrate reduction, nitrate => ammonia (M00530)
